# Aminoacyl-tRNA biosynthesis - Dryobates pubescens (Downy woodpecker)
KEGG pathway dpub00970
Organism: Dryobates pubescens (Downy woodpecker) (Eukaryotes > Animals > Birds > other Telluraves)
The steps and any description are KEGG's general ones. This genome's genes are matched to them by orthology.
Class: Genetic Information Processing > Translation

[Reactions]
- L-Tyrosine => L-Tyrosyl-tRNA(Tyr). ATP + L-Tyrosine + tRNA(Tyr) <=> AMP + Diphosphate + L-Tyrosyl-tRNA(Tyr) (R02918, EC 6.1.1.1). Catalysed by tyrosyl-tRNA synthetase: YARS2 (104299520), YARS1 (104307464).
- L-Alanine => L-Alanyl-tRNA. ATP + L-Alanine + tRNA(Ala) <=> AMP + Diphosphate + L-Alanyl-tRNA (R03038, EC 6.1.1.7). Catalysed by alanyl-tRNA synthetase: AARS2 (104302896), AARS1 (104303042).
- L-Arginine => L-Arginyl-tRNA(Arg). ATP + L-Arginine + tRNA(Arg) <=> AMP + Diphosphate + L-Arginyl-tRNA(Arg) (R03646, EC 6.1.1.19). Catalysed by arginyl-tRNA synthetase: RARS1 (104299054), RARS2 (104303692).
- L-Asparagine => L-Asparaginyl-tRNA(Asn). ATP + L-Asparagine + tRNA(Asn) <=> AMP + Diphosphate + L-Asparaginyl-tRNA(Asn) (R03648, EC 6.1.1.22). Catalysed by asparaginyl-tRNA synthetase: NARS2 (104298585), NARS1 (104306262).
- L-Asparaginyl-tRNA(Asn) => L-Aspartyl-tRNA(Asn). L-Asparaginyl-tRNA(Asn) + L-Glutamate + Orthophosphate + ADP <=> L-Aspartyl-tRNA(Asn) + L-Glutamine + ATP + H2O (R04212, EC 6.3.5.6). Catalysed by aspartyl-tRNA(Asn)/glutamyl-tRNA(Gln) amidotransferase subunit A: QRSL1 (104296623); aspartyl-tRNA(Asn)/glutamyl-tRNA(Gln) amidotransferase subunit B: GATB (104298718); aspartyl-tRNA(Asn)/glutamyl-tRNA(Gln) amidotransferase subunit C: GATC (104308529).
- L-Cysteine => L-Cysteinyl-tRNA(Cys). ATP + L-Cysteine + tRNA(Cys) <=> AMP + Diphosphate + L-Cysteinyl-tRNA(Cys) (R03650, EC 6.1.1.16). Catalysed by cysteinyl-tRNA synthetase: CARS2 (104298646), CARS1 (104299778).
- L-Glutamine => Glutaminyl-tRNA. ATP + L-Glutamine + tRNA(Gln) <=> AMP + Diphosphate + Glutaminyl-tRNA (R03652, EC 6.1.1.18). Catalysed by glutaminyl-tRNA synthetase: QARS1 (104305129).
- Glutaminyl-tRNA => L-Glutamyl-tRNA(Gln). Glutaminyl-tRNA + L-Glutamate + Orthophosphate + ADP <=> L-Glutamyl-tRNA(Gln) + L-Glutamine + ATP + H2O (R03905, EC 6.3.5.7). Catalysed by aspartyl-tRNA(Asn)/glutamyl-tRNA(Gln) amidotransferase subunit A: QRSL1; aspartyl-tRNA(Asn)/glutamyl-tRNA(Gln) amidotransferase subunit B: GATB; aspartyl-tRNA(Asn)/glutamyl-tRNA(Gln) amidotransferase subunit C: GATC.
- Glycine => Glycyl-tRNA(Gly). ATP + Glycine + tRNA(Gly) <=> AMP + Diphosphate + Glycyl-tRNA(Gly) (R03654, EC 6.1.1.14). Catalysed by glycyl-tRNA synthetase: GARS1 (104298975).
- L-Histidine => L-Histidyl-tRNA(His). ATP + L-Histidine + tRNA(His) <=> AMP + Diphosphate + L-Histidyl-tRNA(His) (R03655, EC 6.1.1.21). Catalysed by histidyl-tRNA synthetase: 104304290.
- L-Isoleucine => L-Isoleucyl-tRNA(Ile). ATP + L-Isoleucine + tRNA(Ile) <=> AMP + Diphosphate + L-Isoleucyl-tRNA(Ile) (R03656, EC 6.1.1.5). Catalysed by isoleucyl-tRNA synthetase: IARS2 (104299883), IARS1 (104306664).
- L-Leucine => L-Leucyl-tRNA. ATP + L-Leucine + tRNA(Leu) <=> AMP + Diphosphate + L-Leucyl-tRNA (R03657, EC 6.1.1.4). Catalysed by leucyl-tRNA synthetase: LARS2 (104298294), LARS1 (104301885).
- L-Lysine => L-Lysyl-tRNA. ATP + L-Lysine + tRNA(Lys) <=> AMP + Diphosphate + L-Lysyl-tRNA (R03658, EC 6.1.1.6). Catalysed by lysyl-tRNA synthetase, class II: KARS1 (104307839).
- L-Methionine => L-Methionyl-tRNA. ATP + L-Methionine + tRNA(Met) <=> AMP + Diphosphate + L-Methionyl-tRNA (R03659, EC 6.1.1.10). Catalysed by methionyl-tRNA synthetase: MARS2 (104307215).
- L-Methionyl-tRNA + 10-Formyltetrahydrofolate <=> Tetrahydrofolate + N-Formylmethionyl-tRNA (R03940, EC 2.1.2.9). Catalysed by methionyl-tRNA formyltransferase: MTFMT (104303332).
- L-Phenylalanine => L-Phenylalanyl-tRNA(Phe). ATP + L-Phenylalanine + tRNA(Phe) <=> AMP + Diphosphate + L-Phenylalanyl-tRNA(Phe) (R03660, EC 6.1.1.20). Catalysed by phenylalanyl-tRNA synthetase alpha chain: FARS2 (104303192); phenylalanyl-tRNA synthetase beta chain: FARSB (104297644).
- L-Proline => L-Prolyl-tRNA(Pro). ATP + L-Proline + tRNA(Pro) <=> AMP + Diphosphate + L-Prolyl-tRNA(Pro) (R03661, EC 6.1.1.15). Catalysed by bifunctional glutamyl/prolyl-tRNA synthetase: EPRS1 (104299871).
- L-Serine => L-Seryl-tRNA(Ser). ATP + L-Serine + tRNA(Ser) <=> AMP + Diphosphate + L-Seryl-tRNA(Ser) (R03662, EC 6.1.1.11). Catalysed by seryl-tRNA synthetase: SARS1 (104305240).
- L-Threonine => L-Threonyl-tRNA(Thr). ATP + L-Threonine + tRNA(Thr) <=> AMP + Diphosphate + L-Threonyl-tRNA(Thr) (R03663, EC 6.1.1.3). Catalysed by threonyl-tRNA synthetase: TARS1 (104302354), TARS3 (104309878).
- L-Tryptophan => L-Tryptophanyl-tRNA(Trp). ATP + L-Tryptophan + tRNA(Trp) <=> AMP + Diphosphate + L-Tryptophanyl-tRNA(Trp) (R03664, EC 6.1.1.2). Catalysed by tryptophanyl-tRNA synthetase: WARS2 (104302914), WARS1 (104304391).
- L-Aspartate => L-Aspartyl-tRNA(Asp). tRNA(Asp) + L-Aspartate + ATP <=> L-Aspartyl-tRNA(Asp) + Diphosphate + AMP (R05577, EC 6.1.1.12). Catalysed by aspartyl-tRNA synthetase: DARS2 (104301600); aspartyl-tRNA synthetase: DARS1 (104296926).
- L-Glutamate => L-Glutamyl-tRNA(Glu). tRNA(Glu) + L-Glutamate + ATP <=> L-Glutamyl-tRNA(Glu) + Diphosphate + AMP (R05578, EC 6.1.1.17). Catalysed by glutamyl-tRNA synthetase: EARS2 (104306927); bifunctional glutamyl/prolyl-tRNA synthetase: EPRS1.
- L-Serine => L-Seryl-tRNA(Sec). ATP + L-Serine + tRNA(Sec) <=> AMP + Diphosphate + L-Seryl-tRNA(Sec) (R08218, EC 6.1.1.11). Catalysed by seryl-tRNA synthetase: SARS1.
- L-Seryl-tRNA(Sec) => O-Phosphoseryl-tRNA(Sec). L-Seryl-tRNA(Sec) + ATP <=> O-Phosphoseryl-tRNA(Sec) + ADP (R08223, EC 2.7.1.164). Catalysed by O-phosphoseryl-tRNA(Sec) kinase: PSTK (104309152).
- O-Phosphoseryl-tRNA(Sec) => L-Selenocysteinyl-tRNA(Sec). O-Phosphoseryl-tRNA(Sec) + Selenophosphoric acid + H2O <=> L-Selenocysteinyl-tRNA(Sec) + 2 Orthophosphate (R08224, EC 2.9.1.2). Catalysed by O-phospho-L-seryl-tRNASec:L-selenocysteinyl-tRNA synthase: SEPSECS (104304198).
